Organism: Utricularia gibba
Source: MapMan bin assignment (PLAZA 5.0)

Biosynthesis (31):
unitig_899.g14572, unitig_744.g24351, unitig_21.g20167, unitig_22.g6305, unitig_26.g10543, unitig_46.g18775, unitig_8.g3075, unitig_21.g20115, unitig_578.g16168, unitig_744.g24587, unitig_21.g20077, unitig_21.g20116, unitig_8.g4859, unitig_26.g9650, unitig_37.g12724, unitig_744.g24586, unitig_46.g18458, unitig_746.g26701, unitig_744.g24117, unitig_21.g20111, unitig_21.g20500, unitig_46.g18689, unitig_37.g12395, unitig_21.g20169, unitig_21.g20171,
unitig_22.g6903, unitig_21.g20120, unitig_26.g9127, unitig_744.g24574, unitig_21.g20166, unitig_26.g9130

Modification and degradation (9):
unitig_21.g20406 unitig_747.g21139 unitig_22.g5103 unitig_578.g15793 unitig_8.g4113 unitig_699.g19573 unitig_27.g25048 unitig_27.g25248 unitig_699.g19188

MapMan bin: Cell wall organisation > hemicellulose > xyloglucan
Identifier: 21.2.1
Parent bin: Cell wall organisation > hemicellulose
Child terms with annotated genes: Cell wall organisation > hemicellulose > xyloglucan > biosynthesis (31); Cell wall organisation > hemicellulose > xyloglucan > modification and degradation (9)
